Organism: Lolium perenne
Source: MapMan bin assignment (PLAZA 5.0)

Genes assigned to this bin (10):
V3.Lp_chr1_0G14212, V3.Lp_chr3_0G25850, V3.Lp_chr3_0G17754, V3.Lp_chr3_0G26012, V3.Lp_chr3_0G17694, V3.Lp_chr1_0G14320, V3.Lp_chr2_0G22916, V3.Lp_chr5_0G6476, V3.Lp_chr1_0G6380, V3.Lp_chr4_0G21188

MapMan bin: Protein modification > phosphorylation > TKL protein kinase superfamily > LRR-VIII protein kinase families > protein kinase (LRR-VIII-1)
Identifier: 18.4.1.8.1
Parent bin: Protein modification > phosphorylation > TKL protein kinase superfamily > LRR-VIII protein kinase families
